Riboflavin metabolism - Paucibacter sp. KCTC 42545
KEGG pathway pkt00740
Organism: Paucibacter sp. KCTC 42545 (Prokaryotes > Bacteria > Betaproteobacteria > Roseateles)
The steps and any description are KEGG's general ones. This genome's genes are matched to them by orthology.
Only part of this genome's gene assignments is listed here.
Class: Metabolism > Metabolism of cofactors and vitamins

Riboflavin biosynthesis, plants and bacteria, GTP => riboflavin/FMN/FAD (module M00125, partly present):
Step 1: GTP => 2,5-Diamino-6-(5-phospho-D-ribosylamino)pyrimidin-4(3H)-one. GTP + 4 H2O <=> Formate + 2,5-Diamino-6-(5-phospho-D-ribosylamino)pyrimidin-4(3H)-one + 2 Orthophosphate (R00425, EC 3.5.4.25). Catalysed by 3,4-dihydroxy 2-butanone 4-phosphate synthase / GTP cyclohydrolase II: AT984_07105.
Step 2: 2,5-Diamino-6-(5-phospho-D-ribosylamino)pyrimidin-4(3H)-one => 5-Amino-6-(5'-phosphoribosylamino)uracil. 2,5-Diamino-6-(5-phospho-D-ribosylamino)pyrimidin-4(3H)-one + H2O <=> 5-Amino-6-(5'-phosphoribosylamino)uracil + Ammonia (R03459, EC 3.5.4.26). Catalysed by diaminohydroxyphosphoribosylaminopyrimidine deaminase / 5-amino-6-(5-phosphoribosylamino)uracil reductase: AT984_07110.
Step 3: 5-Amino-6-(5'-phosphoribosylamino)uracil => 5-Amino-6-(5'-phospho-D-ribitylamino)uracil. 5-Amino-6-(5'-phospho-D-ribitylamino)uracil + NADP+ <=> 5-Amino-6-(5'-phosphoribosylamino)uracil + NADPH + H+ (R03458, EC 1.1.1.193). Catalysed by diaminohydroxyphosphoribosylaminopyrimidine deaminase / 5-amino-6-(5-phosphoribosylamino)uracil reductase: AT984_07110.
Step 4: 5-Amino-6-(5'-phospho-D-ribitylamino)uracil => 5-Amino-6-(1-D-ribitylamino)uracil. Reaction R07280.
Step 5: New starting compound: D-Ribulose 5-phosphate => L-3,4-Dihydroxybutan-2-one 4-phosphate. D-Ribulose 5-phosphate <=> L-3,4-Dihydroxybutan-2-one 4-phosphate + Formate (R07281, EC 4.1.99.12). Catalysed by 3,4-dihydroxy 2-butanone 4-phosphate synthase / GTP cyclohydrolase II: AT984_07105.
Step 6: 5-Amino-6-(1-D-ribitylamino)uracil + L-3,4-Dihydroxybutan-2-one 4-phosphate => 6,7-Dimethyl-8-(D-ribityl)lumazine. 5-Amino-6-(1-D-ribitylamino)uracil + L-3,4-Dihydroxybutan-2-one 4-phosphate <=> 6,7-Dimethyl-8-(D-ribityl)lumazine + 2 H2O + Orthophosphate (R04457, EC 2.5.1.78). Catalysed by 6,7-dimethyl-8-ribityllumazine synthase: AT984_07100, AT984_16215.
Step 7: 6,7-Dimethyl-8-(D-ribityl)lumazine => Riboflavin. 2 6,7-Dimethyl-8-(D-ribityl)lumazine <=> Riboflavin + 5-Amino-6-(1-D-ribitylamino)uracil (R00066, EC 2.5.1.9). Catalysed by riboflavin synthase: AT984_06225.
Step 8: Riboflavin => FMN. ATP + Riboflavin <=> ADP + FMN (R00549, EC 2.7.1.26). Catalysed by riboflavin kinase / FMN adenylyltransferase: AT984_11090.
Step 9: FMN => FAD. ATP + FMN <=> Diphosphate + FAD (R00161, EC 2.7.7.2). Catalysed by riboflavin kinase / FMN adenylyltransferase: AT984_11090.

Further reactions:
  Dimethylallyl phosphate + Reduced FMN => Prenylated FMNH2. Dimethylallyl phosphate + Reduced FMN <=> Prenylated FMNH2 + Orthophosphate (R11225, EC 2.5.1.129). Catalysed by flavin prenyltransferase: AT984_14500.
  Dimethylallyl diphosphate => Dimethylallyl phosphate. Dimethylallyl diphosphate + H2O <=> Dimethylallyl phosphate + Orthophosphate (R12896, EC 3.6.1.-). Catalysed by ADP-ribose diphosphatase: AT984_07735.
